EMBL GEMs Maribius pelagius DSM 26893: Murein Biosynthesis
Organism: Maribius pelagius DSM 26893
12 reactions and 8 genes.
The model file names no subsystems; reactions are grouped by the subsystem or pathway that their identifiers have in BiGG, VMH, KEGG or MetaCyc, so a group may be only a fragment of its pathway.

1. N-Acetylneuraminate pyruvate-lyase, EC 2.5.1.56
   N-Acetyl-D-mannosamine + H2O + Phosphoenolpyruvate → N-Acetylneuraminate + Phosphate  (cytosol)

2. Murein D,D-carboxypeptidase (murein5p3p) (periplasm), EC 3.4.16.4
   H2O + Two linked disacharide pentapeptide and tripeptide murein units (uncrosslinked, middle of chain) → D-Alanine + Two linked disacharide tetrapeptide and tripeptide murein units (uncrosslinked, middle of chain)  (periplasm)
   Genes: WP_091844836.1 or WP_091845974.1 or WP_091846391.1

3. Murein polymerizing transglycosylase
   2 Undecaprenyl-diphospho-N-acetylmuramoyl-(N-acetylglucosamine)-L-ala-D-glu-meso-2,6-diaminopimeloyl-D-ala-D-ala [cytosol] → 2 H+ [cytosol] + 2 Undecaprenyl diphosphate [cytosol] + Two linked disacharide pentapeptide murein units (uncrosslinked, middle of chain) [periplasm]
   Genes: WP_091843817.1 or WP_091844904.1 or WP_091846298.1

4. Murein crosslinking transpeptidase 1A:(A2pm->D-ala) (periplasm)
   Two linked disacharide pentapeptide murein units (uncrosslinked, middle of chain) → D-Alanine + Two disacharide linked murein units, pentapeptide crosslinked tetrapeptide (A2pm->D-ala) (middle of chain)  (periplasm)
   Genes: WP_091844904.1 or WP_091845489.1

5. Murein D,D-carboxypeptidase (murein5px4p) (periplasm), EC 3.4.16.4
   H2O + Two disacharide linked murein units, pentapeptide crosslinked tetrapeptide (A2pm->D-ala) (middle of chain) → D-Alanine + Two disacharide linked murein units, tetrapeptide corsslinked tetrapeptide (A2pm->D-ala) (middle of chain)  (periplasm)
   Genes: WP_091844836.1 or WP_091845974.1 or WP_091846391.1

6. Murein crosslinking transpeptidase 1B:(A2pm->A2pm) (periplasm)
   Two linked disacharide pentapeptide murein units (uncrosslinked, middle of chain) → D-Alanyl-D-alanine + Two disacharide linked murein units, pentapeptide corsslinked tripeptide (A2pm->A2pm) (middle of chain)  (periplasm)
   Genes: WP_091844904.1 or WP_091845489.1

7. Murein L,D-carboxypeptidase (murein5px3p) (periplasm), EC 3.4.17.13
   H2O + Two disacharide linked murein units, pentapeptide corsslinked tripeptide (A2pm->A2pm) (middle of chain) → D-Alanyl-D-alanine + Two disacharide linked murein units, tripeptide crosslinked tripeptide (A2pm->A2pm) (middle of chain)  (periplasm)

8. Murein D,D-carboxypeptidase (murein5p5p) (periplasm), EC 3.4.16.4
   H2O + Two linked disacharide pentapeptide murein units (uncrosslinked, middle of chain) → D-Alanine + Two linked disacharide pentapeptide and tetrapeptide murein units (uncrosslinked, middle of chain)  (periplasm)
   Genes: WP_091844836.1 or WP_091845974.1 or WP_091846391.1

9. Murein D,D-carboxypeptidase (murein5p4p) (periplasm), EC 3.4.16.4
   H2O + Two linked disacharide pentapeptide and tetrapeptide murein units (uncrosslinked, middle of chain) → D-Alanine + Two linked disacharide tetrapeptide murein units (uncrosslinked, middle of chain)  (periplasm)
   Genes: WP_091844836.1 or WP_091845974.1 or WP_091846391.1

10. Murein polymerizing transglycosylase 2 (three linked units)
   Undecaprenyl-diphospho-N-acetylmuramoyl-(N-acetylglucosamine)-L-ala-D-glu-meso-2,6-diaminopimeloyl-D-ala-D-ala [cytosol] + Two linked disacharide pentapeptide murein units (uncrosslinked, middle of chain) [periplasm] → H+ [cytosol] + Undecaprenyl diphosphate [cytosol] + Three linked disacharide pentapeptide murein units (uncrosslinked, middle of chain) [periplasm]
   Genes: WP_091844904.1 or WP_091845185.1

11. Murein crosslinking transpeptidase 1A:(A2pm->D-ala) (periplasm)
   Three linked disacharide pentapeptide murein units (uncrosslinked, middle of chain) → 2 D-Alanine + Three disacharide linked murein units (pentapeptide crosslinked tetrapeptide (A2pm->D-ala) tetrapeptide corsslinked tetrapeptide (A2pm->D-ala)) (middle of chain)  (periplasm)
   Genes: WP_091844904.1 or WP_091845489.1

12. Murein D,D-carboxypeptidase (murein5px4px4p) (periplasm), EC 3.4.16.4
   H2O + Three disacharide linked murein units (pentapeptide crosslinked tetrapeptide (A2pm->D-ala) tetrapeptide corsslinked tetrapeptide (A2pm->D-ala)) (middle of chain) → D-Alanine + Three disacharide linked murein units (tetrapeptide crosslinked tetrapeptide (A2pm->D-ala) & tetrapeptide corsslinked tetrapeptide (A2pm->D-ala)) (middle of chain)  (periplasm)
   Genes: WP_091844836.1 or WP_091845974.1 or WP_091846391.1